Organism: Arabidopsis halleri
Source: PlantRegMap (part 2 of 5)
Method: promoter scan with the factor's binding motif, no further support

Genes with the motif in their promoter, continued:
Araha.9810s0007, Araha.52512s0003, Araha.5436s0002, Araha.8755s0007, Araha.12691s0001, Araha.6839s0003, Araha.10968s0005, Araha.15619s0001, Araha.2525s0003, Araha.19415s0004, Araha.11756s0174, Araha.45936s0001, Araha.3134s0008, Araha.9164s0001, Araha.10219s0001, Araha.41014s0003, Araha.12605s0009, Araha.1403s0015, Araha.2301s0007, Araha.6174s0023, Araha.13660s0006, Araha.11050s0005, Araha.33049s0005, Araha.62690s0001, Araha.10004s0003,
Araha.19027s0003, Araha.1159s0013, Araha.6352s0002, Araha.10914s0007, Araha.39810s0001, Araha.51704s0003, Araha.5354s0002, Araha.21615s0001, Araha.16464s0002, Araha.2490s0008, Araha.3403s0037, Araha.0556s0001, Araha.52607s0003, Araha.18890s0004, Araha.0792s0007, Araha.6098s0002, Araha.0783s0006, Araha.9614s0004, Araha.0509s0005, Araha.26185s0004, Araha.21275s0003, Araha.27935s0004, Araha.8819s0025, Araha.2459s0008, Araha.13949s0007,
Araha.48665s0003, Araha.10079s0005, Araha.12289s0001, Araha.29199s0001, Araha.2152s0043, Araha.11209s0007, Araha.0550s0017, Araha.9293s0010, Araha.1713s0001, Araha.10539s0003, Araha.21611s0002, Araha.12970s0008, Araha.7955s0017, Araha.4408s0004, Araha.5385s0002, Araha.13097s0001, Araha.4446s0006, Araha.0146s0002, Araha.4736s0004, Araha.7654s0001, Araha.4885s0009, Araha.4197s0021, Araha.12581s0005, Araha.4027s0013, Araha.9698s0003,
Araha.2296s0013, Araha.6236s0005, Araha.1329s0012, Araha.3105s0010, Araha.1412s0007, Araha.21592s0001, Araha.0896s0002, Araha.19277s0004, Araha.7189s0008, Araha.0246s0003, Araha.10262s0004, Araha.1057s0001, Araha.3205s0026, Araha.1827s0002, Araha.9293s0005, Araha.6174s0027, Araha.9027s0004, Araha.1742s0006, Araha.12478s0001, Araha.0632s0007, Araha.25676s0010, Araha.16220s0003, Araha.58635s0001, Araha.2722s0005, Araha.29124s0001,
Araha.4474s0006, Araha.4760s0001, Araha.17962s0011, Araha.6213s0006, Araha.11756s0424, Araha.0303s0007, Araha.16445s0002, Araha.0374s0005, Araha.12985s0008, Araha.19896s0001, Araha.11630s0018, Araha.48500s0002, Araha.5099s0009, Araha.14813s0015, Araha.44238s0003, Araha.4056s0008, Araha.5134s0001, Araha.4425s0011, Araha.8832s0001, Araha.14656s0003, Araha.28348s0001, Araha.3362s0018, Araha.4802s0006, Araha.16804s0003, Araha.8919s0004,
Araha.10294s0011, Araha.15394s0003, Araha.13658s0003, Araha.0129s0001, Araha.18545s0008, Araha.0391s0006, Araha.5150s0021, Araha.1212s0003, Araha.29156s0001, Araha.5052s0029, Araha.27401s0001, Araha.0650s0010, Araha.13048s0008, Araha.19508s0002, Araha.2878s0022, Araha.9182s0009, Araha.2755s0007, Araha.14782s0004, Araha.6019s0003, Araha.0656s0017, Araha.19195s0003, Araha.27556s0003, Araha.21983s0002, Araha.3179s0011, Araha.27184s0001,
Araha.0539s0005, Araha.2389s0024, Araha.12073s0005, Araha.13692s0018, Araha.1612s0021, Araha.12445s0001, Araha.21185s0003, Araha.9365s0001, Araha.2031s0007, Araha.18349s0001, Araha.12520s0007, Araha.7623s0001, Araha.43177s0002, Araha.2258s0005, Araha.3931s0007, Araha.1790s0006, Araha.1298s0003, Araha.0881s0016, Araha.5329s0002, Araha.13530s0002, Araha.31673s0002, Araha.1304s0010, Araha.52791s0001, Araha.8171s0003, Araha.9614s0008,
Araha.20713s0001, Araha.10780s0003, Araha.11267s0003, Araha.3199s0005, Araha.13660s0007, Araha.4174s0001, Araha.40374s0004, Araha.8671s0001, Araha.34467s0001, Araha.1871s0001, Araha.26847s0002, Araha.1145s0002, Araha.40010s0001, Araha.57287s0001, Araha.2449s0009, Araha.20468s0008, Araha.22514s0001, Araha.3105s0046, Araha.19208s0001, Araha.19811s0002, Araha.11126s0018, Araha.2769s0011, Araha.38299s0002, Araha.11825s0001, Araha.17647s0004,
Araha.18479s0009, Araha.29985s0001, Araha.21010s0010, Araha.10817s0004, Araha.6174s0030, Araha.27810s0004, Araha.4880s0001, Araha.62021s0001, Araha.4866s0003, Araha.34910s0002, Araha.35607s0014, Araha.1403s0003, Araha.22441s0003, Araha.17962s0008, Araha.6243s0001, Araha.5636s0004, Araha.11737s0014, Araha.10914s0009, Araha.42531s0006, Araha.4488s0001, Araha.24867s0017, Araha.3642s0008, Araha.15521s0019, Araha.4538s0029, Araha.19449s0017,
Araha.2056s0009, Araha.13184s0015, Araha.2516s0004, Araha.8674s0006, Araha.19538s0001, Araha.12995s0001, Araha.37537s0002, Araha.1122s0003, Araha.11357s0003, Araha.18696s0009, Araha.1138s0016, Araha.13331s0002, Araha.3212s0005, Araha.56126s0001, Araha.3595s0001, Araha.4687s0001, Araha.7551s0002, Araha.18806s0001, Araha.5102s0014, Araha.4978s0001, Araha.0351s0002, Araha.22043s0002, Araha.41233s0001, Araha.16153s0003, Araha.10842s0001,
Araha.16261s0010, Araha.14034s0015, Araha.7152s0003, Araha.23435s0004, Araha.12970s0003, Araha.4235s0008, Araha.4056s0021, Araha.21679s0001, Araha.5765s0004, Araha.18191s0001, Araha.6790s0007, Araha.8578s0003, Araha.1729s0003, Araha.11756s0156, Araha.20697s0002, Araha.1407s0006, Araha.13465s0001, Araha.0971s0002, Araha.25322s0001, Araha.4504s0005, Araha.9743s0006, Araha.20633s0001, Araha.3105s0013, Araha.4866s0007, Araha.4706s0004,
Araha.1122s0011, Araha.18108s0003, Araha.6970s0017, Araha.0102s0004, Araha.5900s0001, Araha.14055s0004, Araha.62927s0002, Araha.2214s0007, Araha.1323s0011, Araha.3842s0002, Araha.48688s0001, Araha.16804s0011, Araha.31350s0001, Araha.24701s0001, Araha.10656s0009, Araha.0881s0003, Araha.7377s0005, Araha.2389s0022, Araha.13658s0001, Araha.2161s0001, Araha.68340s0001, Araha.13138s0003, Araha.4910s0003, Araha.35607s0009, Araha.19680s0001,
Araha.1929s0003, Araha.6951s0002, Araha.20329s0002, Araha.18394s0002, Araha.11756s0196, Araha.5497s0008, Araha.1329s0009, Araha.5526s0004, Araha.34381s0001, Araha.10643s0011, Araha.8092s0029, Araha.70024s0001, Araha.7254s0013, Araha.2321s0002, Araha.32369s0002, Araha.37084s0001, Araha.6824s0005, Araha.49268s0001, Araha.32683s0003, Araha.37601s0003, Araha.6302s0001, Araha.3038s0002, Araha.3205s0008, Araha.19445s0002, Araha.10595s0001,
Araha.0391s0015, Araha.21615s0004, Araha.6249s0005, Araha.2773s0005, Araha.0602s0022, Araha.15242s0002, Araha.6726s0003, Araha.0892s0002, Araha.21255s0001, Araha.0859s0003, Araha.6366s0008, Araha.25429s0001, Araha.10683s0003, Araha.11129s0008, Araha.3362s0025, Araha.5675s0001, Araha.35435s0001, Araha.4860s0003, Araha.20532s0002, Araha.59731s0001, Araha.62927s0003, Araha.6292s0003, Araha.3091s0002, Araha.2506s0016, Araha.4020s0003,
Araha.6394s0002, Araha.40600s0006, Araha.6710s0001, Araha.2779s0004, Araha.14143s0002, Araha.23511s0002, Araha.25370s0001, Araha.29402s0001, Araha.4687s0003, Araha.11129s0006, Araha.27810s0001, Araha.11325s0002, Araha.16776s0004, Araha.10203s0001, Araha.33942s0001, Araha.2597s0007, Araha.4262s0014, Araha.38040s0001, Araha.11237s0005, Araha.1062s0006, Araha.0321s0002, Araha.7767s0002, Araha.2699s0001, Araha.54920s0001, Araha.2370s0002,
Araha.27069s0001, Araha.1578s0033, Araha.4861s0001, Araha.30828s0008, Araha.1949s0001, Araha.7283s0008, Araha.17999s0001, Araha.1657s0006, Araha.18479s0007, Araha.16057s0004, Araha.18284s0002, Araha.8819s0015, Araha.2482s0002, Araha.31476s0001, Araha.32379s0002, Araha.10186s0004, Araha.8052s0001, Araha.9544s0007, Araha.0877s0003, Araha.22824s0001, Araha.35276s0005, Araha.7743s0001, Araha.21335s0008, Araha.11756s0416, Araha.6174s0020,
Araha.12520s0011, Araha.3468s0007, Araha.2866s0009, Araha.0173s0013, Araha.10304s0006, Araha.63487s0002, Araha.14540s0005, Araha.13956s0005, Araha.3134s0014, Araha.0687s0009, Araha.26360s0001, Araha.1790s0003, Araha.12970s0005, Araha.3093s0022, Araha.0034s0001, Araha.9544s0004, Araha.12210s0020, Araha.60079s0001, Araha.3596s0006, Araha.3182s0006, Araha.13406s0006, Araha.51704s0001, Araha.8439s0002, Araha.5264s0002, Araha.7517s0012,
Araha.2050s0007, Araha.47022s0001, Araha.5406s0003, Araha.5006s0001, Araha.10415s0003, Araha.30709s0002, Araha.2769s0012, Araha.57496s0003, Araha.8832s0002, Araha.1744s0007, Araha.11472s0002, Araha.2112s0002, Araha.10572s0002, Araha.6616s0003, Araha.11551s0024, Araha.13773s0004, Araha.10499s0010, Araha.4353s0001, Araha.0297s0007, Araha.21986s0001, Araha.6970s0013, Araha.8614s0008, Araha.3696s0008, Araha.13825s0009, Araha.1786s0007,
Araha.7612s0011, Araha.16118s0006, Araha.2773s0017, Araha.2167s0003, Araha.6353s0005, Araha.26186s0007, Araha.2056s0007, Araha.18217s0001, Araha.3111s0006, Araha.10572s0009, Araha.6213s0001, Araha.8335s0015, Araha.57908s0001, Araha.2138s0002, Araha.26942s0001, Araha.32703s0003, Araha.9126s0009, Araha.2361s0008, Araha.30656s0001, Araha.27544s0005, Araha.23444s0005, Araha.1904s0001, Araha.53460s0001, Araha.52989s0004, Araha.31037s0001,
Araha.8579s0003, Araha.1261s0003, Araha.18828s0001, Araha.8117s0005, Araha.3396s0002, Araha.14499s0003, Araha.31136s0005, Araha.5235s0001, Araha.1578s0029, Araha.15702s0002, Araha.13863s0002, Araha.2474s0009, Araha.46870s0002, Araha.17613s0003, Araha.2389s0003, Araha.13526s0010, Araha.40425s0001, Araha.21478s0008, Araha.7320s0001, Araha.4299s0004, Araha.2490s0011, Araha.37862s0001, Araha.1420s0012, Araha.13949s0003, Araha.2135s0007,
Araha.8341s0001, Araha.2363s0009, Araha.37462s0002, Araha.7445s0001, Araha.33737s0001, Araha.12792s0001, Araha.18658s0004, Araha.47938s0002, Araha.14374s0004, Araha.26563s0008, Araha.6418s0010, Araha.20533s0002, Araha.21739s0001, Araha.8553s0003, Araha.60104s0001, Araha.9474s0002, Araha.10139s0011, Araha.48230s0001, Araha.7406s0005, Araha.3147s0003, Araha.12428s0014, Araha.34731s0002, Araha.17303s0002, Araha.6317s0002, Araha.45412s0004,
Araha.11024s0003, Araha.9157s0004, Araha.20031s0001, Araha.31673s0014, Araha.56367s0001, Araha.0118s0010, Araha.0253s0002, Araha.13232s0003, Araha.9006s0004, Araha.5101s0005, Araha.10017s0010, Araha.35400s0007, Araha.12285s0011, Araha.26152s0004, Araha.11872s0003, Araha.0550s0013, Araha.12605s0015, Araha.14387s0012, Araha.3105s0012, Araha.5540s0016, Araha.55234s0002, Araha.11917s0002, Araha.11949s0004, Araha.12090s0005, Araha.5020s0007,
Araha.20405s0003, Araha.1075s0001, Araha.0293s0007, Araha.18528s0003, Araha.6434s0001, Araha.27928s0003, Araha.8674s0017, Araha.5344s0002, Araha.5540s0014, Araha.13779s0002, Araha.0183s0003, Araha.2755s0003, Araha.8625s0011, Araha.20259s0002, Araha.0351s0009, Araha.40035s0004, Araha.4260s0007, Araha.4866s0004, Araha.49827s0001, Araha.12988s0007, Araha.6022s0021, Araha.39991s0001, Araha.7024s0003, Araha.11396s0002, Araha.4706s0011,
Araha.28943s0009, Araha.8409s0008, Araha.67509s0001, Araha.15394s0001, Araha.21552s0003, Araha.25874s0006, Araha.26713s0002, Araha.12397s0006, Araha.2912s0006, Araha.11737s0013, Araha.11756s0233, Araha.17220s0001, Araha.54106s0002, Araha.0407s0006, Araha.4687s0006, Araha.24127s0018, Araha.8353s0001, Araha.52435s0002, Araha.2152s0020, Araha.0439s0007, Araha.35300s0005, Araha.9281s0004, Araha.1407s0049, Araha.6542s0010, Araha.42552s0002,
Araha.15870s0001, Araha.3226s0001, Araha.7538s0006, Araha.8420s0002, Araha.6492s0001, Araha.3093s0011, Araha.3975s0007, Araha.11753s0001, Araha.0091s0007, Araha.1295s0009, Araha.0689s0008, Araha.11265s0004, Araha.4996s0018, Araha.2816s0004, Araha.5366s0011, Araha.2818s0002, Araha.10862s0010, Araha.42074s0002, Araha.19845s0003, Araha.13195s0001, Araha.0138s0034, Araha.37983s0001, Araha.39277s0001, Araha.8378s0007, Araha.17855s0001,
Araha.18606s0002, Araha.4802s0005, Araha.6424s0007, Araha.14055s0005, Araha.2504s0004, Araha.4685s0007, Araha.20296s0003, Araha.6872s0009, Araha.14782s0002, Araha.2296s0021, Araha.0443s0011, Araha.0550s0025, Araha.35465s0003, Araha.18756s0009, Araha.11107s0003, Araha.23239s0003, Araha.7438s0009, Araha.5127s0003, Araha.6257s0018, Araha.3323s0001, Araha.11434s0002, Araha.48383s0001, Araha.5348s0004, Araha.10415s0013, Araha.0281s0007,
Araha.3362s0014, Araha.5540s0009, Araha.0391s0010, Araha.0138s0009, Araha.51986s0001, Araha.15938s0001, Araha.15313s0001, Araha.21851s0001, Araha.3597s0006, Araha.12964s0005, Araha.37122s0001, Araha.18637s0002, Araha.18459s0013, Araha.3772s0005, Araha.26347s0001, Araha.6213s0002, Araha.1420s0015, Araha.12605s0006, Araha.9027s0003, Araha.3931s0004, Araha.17000s0001, Araha.7025s0006, Araha.8409s0011, Araha.31413s0002, Araha.2049s0002,
Araha.69235s0001, Araha.0330s0006, Araha.0684s0001, Araha.22316s0002, Araha.8819s0018, Araha.0098s0006, Araha.18171s0001, Araha.7400s0001, Araha.20910s0003, Araha.40568s0003, Araha.9614s0011, Araha.26185s0005, Araha.63875s0002, Araha.21181s0002, Araha.5658s0005, Araha.25586s0003, Araha.27633s0001, Araha.8420s0003, Araha.29736s0001, Araha.9637s0004, Araha.3055s0008, Araha.1561s0003, Araha.30768s0003, Araha.18456s0001, Araha.0490s0002,
Araha.4507s0007, Araha.1854s0011, Araha.13738s0003, Araha.36951s0001, Araha.8148s0006, Araha.5323s0004, Araha.6174s0026, Araha.0632s0031, Araha.17851s0004, Araha.20259s0005, Araha.1474s0011, Araha.30457s0001, Araha.4260s0001, Araha.16492s0003, Araha.6970s0014, Araha.0568s0008, Araha.1578s0013, Araha.58633s0001, Araha.2773s0015, Araha.30893s0006, Araha.0387s0002, Araha.15421s0001, Araha.0525s0006, Araha.4229s0017, Araha.5052s0036,
Araha.18038s0004, Araha.19926s0003, Araha.36297s0001, Araha.28943s0002, Araha.6343s0001, Araha.30828s0011, Araha.6605s0003, Araha.25182s0002, Araha.50915s0001, Araha.48665s0001, Araha.4262s0005, Araha.12053s0009, Araha.23100s0004, Araha.0550s0006, Araha.10643s0002, Araha.19157s0011, Araha.10643s0007, Araha.0650s0011, Araha.1407s0033, Araha.21076s0001, Araha.4820s0018, Araha.30220s0003, Araha.14240s0002, Araha.8490s0008, Araha.3449s0004,
Araha.11660s0008, Araha.10590s0008, Araha.36759s0001, Araha.0858s0008, Araha.13019s0004, Araha.22684s0001, Araha.6317s0001, Araha.40693s0001, Araha.10168s0004, Araha.42598s0003, Araha.36284s0001, Araha.21183s0001, Araha.7402s0001, Araha.32635s0001, Araha.60485s0001, Araha.1578s0008, Araha.0529s0010, Araha.2908s0005, Araha.3365s0027, Araha.40425s0004, Araha.1192s0002, Araha.11243s0002, Araha.0111s0003, Araha.7084s0001, Araha.5856s0007,
Araha.1887s0002, Araha.3279s0005, Araha.50124s0001, Araha.2637s0021, Araha.48675s0002, Araha.2847s0004, Araha.20917s0001, Araha.11601s0002, Araha.53007s0001, Araha.12776s0006, Araha.6051s0002, Araha.39649s0006, Araha.0838s0004, Araha.25137s0002, Araha.13526s0007, Araha.1949s0008, Araha.51965s0002, Araha.0509s0001, Araha.64828s0001, Araha.1448s0010, Araha.9836s0008, Araha.7377s0003, Araha.4860s0002, Araha.7369s0002, Araha.3202s0003,
Araha.35044s0002, Araha.5942s0007, Araha.9507s0010, Araha.7837s0021, Araha.14462s0001, Araha.0568s0002, Araha.20807s0002, Araha.0293s0006, Araha.1832s0005, Araha.3868s0005, Araha.8306s0001, Araha.8092s0002, Araha.25108s0002, Araha.0173s0012, Araha.10286s0004, Araha.0687s0005, Araha.3152s0008, Araha.11756s0403, Araha.14227s0004, Araha.0246s0005, Araha.0661s0005, Araha.6251s0001, Araha.7828s0002, Araha.13465s0004, Araha.0018s0004,
Araha.22000s0004, Araha.37462s0003, Araha.5821s0009, Araha.15805s0003, Araha.3507s0001, Araha.3806s0010, Araha.15432s0003, Araha.33702s0005, Araha.2474s0010, Araha.7402s0009, Araha.2933s0007, Araha.3365s0011, Araha.4834s0001, Araha.3774s0002, Araha.57831s0001, Araha.11756s0366, Araha.8378s0006, Araha.5052s0008, Araha.3152s0003, Araha.18750s0006, Araha.4474s0005, Araha.20861s0002, Araha.25535s0002, Araha.6115s0002, Araha.10017s0012,
Araha.59568s0001, Araha.10739s0002, Araha.8052s0002, Araha.49268s0002, Araha.45352s0001, Araha.5599s0010, Araha.18316s0001, Araha.4511s0001, Araha.13532s0006, Araha.5667s0006, Araha.10766s0006, Araha.10482s0001, Araha.2977s0004, Araha.34184s0002, Araha.2190s0006, Araha.12200s0001, Araha.1610s0030, Araha.35397s0005, Araha.1512s0003, Araha.12666s0015, Araha.12053s0018, Araha.12255s0013, Araha.68061s0001, Araha.3105s0040, Araha.7955s0022,
Araha.41818s0001, Araha.0298s0003, Araha.8372s0001, Araha.10499s0004, Araha.5002s0003, Araha.18394s0003, Araha.1483s0008, Araha.29920s0001, Araha.26778s0004, Araha.18685s0002, Araha.34335s0003, Araha.1852s0001, Araha.4429s0003, Araha.5843s0003, Araha.9515s0003, Araha.69440s0001, Araha.4538s0028, Araha.6257s0019, Araha.2588s0002, Araha.25503s0001, Araha.21986s0003, Araha.39620s0004, Araha.39200s0003, Araha.10643s0017, Araha.10348s0001,
Araha.5715s0010, Araha.0363s0004, Araha.7805s0005, Araha.4092s0011, Araha.9507s0005, Araha.0358s0009, Araha.14948s0003, Araha.25491s0004, Araha.4881s0013, Araha.6329s0001, Araha.25874s0012, Araha.10508s0002, Araha.8689s0012, Araha.58702s0001, Araha.25729s0002, Araha.33322s0005, Araha.34752s0002, Araha.5438s0002, Araha.1578s0028, Araha.3205s0010, Araha.0579s0004, Araha.4249s0017, Araha.5635s0011, Araha.4531s0004, Araha.28223s0002,
Araha.18871s0005, Araha.14227s0003, Araha.39266s0001, Araha.1918s0006, Araha.11756s0179, Araha.13267s0005, Araha.1612s0030, Araha.41052s0003, Araha.2177s0002, Araha.1325s0007, Araha.5274s0001, Araha.53259s0001, Araha.26867s0003, Araha.6605s0004, Araha.2449s0012, Araha.6292s0004, Araha.31379s0003, Araha.3451s0003, Araha.15335s0003, Araha.0709s0004, Araha.7743s0005, Araha.15695s0014, Araha.16703s0002, Araha.15651s0002, Araha.3199s0028,
Araha.13762s0004, Araha.1036s0002, Araha.14387s0007, Araha.6791s0001, Araha.2991s0006, Araha.12605s0008, Araha.22084s0001, Araha.11126s0013, Araha.22300s0007, Araha.10539s0002, Araha.5645s0003, Araha.1197s0008, Araha.7802s0020, Araha.5526s0005, Araha.7152s0002, Araha.16035s0004, Araha.1906s0006, Araha.51616s0001, Araha.28354s0001, Araha.9515s0002, Araha.3507s0002, Araha.3353s0005, Araha.8674s0016, Araha.1353s0007, Araha.20436s0002,
Araha.8220s0001, Araha.13282s0003, Araha.58947s0001, Araha.15678s0001, Araha.6352s0003, Araha.17351s0001, Araha.9074s0004, Araha.13423s0001, Araha.4414s0001, Araha.5954s0001, Araha.0102s0002, Araha.5946s0004, Araha.66944s0001, Araha.5715s0017, Araha.11050s0003, Araha.7776s0002, Araha.24337s0006, Araha.37045s0004, Araha.10867s0001, Araha.6538s0006, Araha.9764s0006, Araha.19157s0003, Araha.65170s0003, Araha.18319s0009, Araha.21076s0003,
Araha.10347s0003, Araha.11516s0007, Araha.13178s0008, Araha.30177s0005, Araha.14387s0008, Araha.55501s0001, Araha.8409s0006, Araha.41098s0001, Araha.11097s0005, Araha.21372s0002, Araha.7802s0019, Araha.1971s0007, Araha.67750s0001, Araha.54571s0003, Araha.6184s0001, Araha.0299s0004, Araha.20846s0009, Araha.16573s0002, Araha.3284s0031, Araha.1295s0017, Araha.3105s0024, Araha.3063s0001, Araha.0138s0028, Araha.20565s0002, Araha.2817s0011,
Araha.1786s0008, Araha.22287s0002, Araha.5299s0003, Araha.12798s0008, Araha.17618s0002, Araha.10294s0018, Araha.25219s0005, Araha.9917s0006, Araha.11840s0002, Araha.16265s0004, Araha.1298s0019, Araha.0105s0004, Araha.15162s0004, Araha.1670s0003, Araha.0625s0003, Araha.18459s0022, Araha.12666s0021, Araha.10294s0003, Araha.12133s0011, Araha.0418s0004, Araha.1146s0003, Araha.5438s0001, Araha.19449s0015, Araha.1435s0001, Araha.11355s0009,
Araha.5348s0006, Araha.14221s0003, Araha.27768s0002, Araha.40425s0003, Araha.1826s0001, Araha.12605s0012, Araha.3365s0021, Araha.5995s0001, Araha.23593s0005, Araha.55234s0003, Araha.25197s0004, Araha.2773s0001, Araha.3224s0004, Araha.21693s0001, Araha.9878s0002, Araha.23334s0006, Araha.4647s0018, Araha.0602s0007, Araha.14213s0002, Araha.2637s0012, Araha.26186s0008, Araha.4425s0010, Araha.6345s0009, Araha.13651s0008, Araha.0503s0004,
Araha.3224s0007, Araha.4229s0002, Araha.13526s0009, Araha.2505s0002, Araha.2449s0017, Araha.14758s0008, Araha.2474s0016, Araha.34258s0002, Araha.11429s0002, Araha.3111s0008, Araha.6292s0006, Araha.3134s0005, Araha.5597s0005, Araha.0447s0009, Araha.1610s0003, Araha.23363s0001, Araha.27810s0007, Araha.38925s0001, Araha.31929s0001, Araha.64271s0001, Araha.6424s0013, Araha.21372s0008, Araha.1906s0019, Araha.17790s0001, Araha.8439s0004,
Araha.9536s0009, Araha.16042s0004, Araha.10976s0018, Araha.40600s0009, Araha.1295s0012, Araha.12648s0001, Araha.43593s0002, Araha.12226s0003, Araha.4235s0020, Araha.49879s0017, Araha.11756s0084, Araha.6808s0006, Araha.0550s0010, Araha.15276s0002, Araha.1523s0002, Araha.13847s0001, Araha.0783s0019, Araha.10972s0002, Araha.26942s0012, Araha.8689s0009, Araha.0443s0001, Araha.9836s0010, Araha.1742s0009, Araha.7020s0003, Araha.37875s0003,
Araha.2133s0017, Araha.18871s0007, Araha.0018s0008, Araha.1610s0008, Araha.24237s0004, Araha.3362s0021, Araha.2923s0008, Araha.1085s0005, Araha.30910s0001, Araha.39199s0002, Araha.20765s0005, Araha.7984s0001, Araha.1261s0007, Araha.3205s0027, Araha.1122s0010, Araha.13319s0001, Araha.13937s0001, Araha.3864s0010, Araha.7942s0008, Araha.65654s0002, Araha.12096s0005, Araha.9617s0011, Araha.17452s0008, Araha.3974s0004, Araha.15811s0005,
Araha.12494s0003, Araha.13053s0001, Araha.17163s0001, Araha.2452s0007, Araha.2124s0003, Araha.11756s0281, Araha.8175s0008, Araha.2211s0003, Araha.12521s0001, Araha.7015s0003, Araha.33049s0004, Araha.30828s0006, Araha.13516s0011, Araha.27592s0003, Araha.17497s0001, Araha.9513s0004, Araha.0863s0009, Araha.13126s0005, Araha.15042s0001, Araha.43982s0007, Araha.4629s0025, Araha.34789s0006, Araha.14871s0003, Araha.7505s0008, Araha.17962s0007,
Araha.4339s0002, Araha.14819s0005, Araha.40035s0002, Araha.5052s0038, Araha.3659s0004, Araha.5389s0005, Araha.9142s0002, Araha.3802s0002, Araha.6410s0001, Araha.9431s0002, Araha.3327s0002, Araha.8818s0003, Araha.5299s0002, Araha.38521s0002, Araha.7747s0004, Araha.35791s0001, Araha.1964s0010, Araha.38602s0001, Araha.52512s0006, Araha.8008s0002, Araha.5777s0009, Araha.1826s0004, Araha.4629s0018, Araha.39095s0001, Araha.3205s0028,
Araha.3726s0007, Araha.63942s0001, Araha.2214s0024, Araha.30213s0001, Araha.24621s0002, Araha.1435s0004, Araha.20846s0004, Araha.6111s0001, Araha.2321s0005, Araha.5777s0008, Araha.8092s0015, Araha.36627s0004, Araha.2363s0001, Araha.4599s0002, Araha.39182s0004, Araha.41179s0003, Araha.13677s0002, Araha.13048s0003, Araha.14007s0015, Araha.31350s0003, Araha.39364s0001, Araha.3055s0004, Araha.66525s0001, Araha.3440s0001, Araha.21351s0001,
Araha.29831s0003, Araha.7272s0002, Araha.17115s0002, Araha.27696s0001, Araha.32445s0001, Araha.10683s0002, Araha.6174s0010, Araha.8367s0005, Araha.0100s0001, Araha.38628s0004, Araha.0005s0005, Araha.1865s0005, Araha.20637s0001, Araha.3515s0004, Araha.0092s0001, Araha.26987s0002, Araha.27748s0002, Araha.5942s0004, Araha.44535s0002, Araha.2471s0015, Araha.13184s0003, Araha.12494s0004, Araha.55507s0001, Araha.4430s0002, Araha.9032s0004,
Araha.5785s0002, Araha.6580s0001, Araha.2519s0002, Araha.2773s0030, Araha.14127s0001, Araha.39620s0002, Araha.61505s0002, Araha.61646s0001, Araha.1542s0005, Araha.2687s0011, Araha.19350s0013, Araha.25106s0001, Araha.6542s0006, Araha.6928s0006, Araha.18278s0011, Araha.0689s0020, Araha.3362s0023, Araha.9776s0003, Araha.15388s0005, Araha.7463s0001, Araha.10953s0001, Araha.0890s0002, Araha.7369s0004, Araha.6443s0001, Araha.5811s0001,
Araha.6872s0004, Araha.33007s0001, Araha.16916s0002, Araha.11312s0004, Araha.16723s0001, Araha.3179s0005, Araha.1852s0002, Araha.11658s0006, Araha.30823s0002, Araha.3205s0003, Araha.1403s0011, Araha.9118s0008, Araha.13956s0002, Araha.18525s0004, Araha.12108s0002, Araha.21372s0010, Araha.6310s0006, Araha.18637s0003, Araha.44956s0003, Araha.7055s0004, Araha.13924s0013, Araha.10079s0006, Araha.3067s0005, Araha.15691s0005, Araha.2190s0004,
Araha.27218s0001, Araha.0602s0008, Araha.25089s0009, Araha.2490s0017, Araha.13135s0002, Araha.4815s0004, Araha.38915s0004, Araha.34831s0003, Araha.3837s0010, Araha.3974s0025, Araha.2117s0005, Araha.12263s0004, Araha.34586s0001, Araha.24789s0002, Araha.41376s0001, Araha.3105s0023, Araha.0620s0001, Araha.1412s0012, Araha.18775s0001, Araha.17197s0002, Araha.62897s0002, Araha.29284s0002, Araha.9751s0002, Araha.50576s0002, Araha.0368s0013,
Araha.21185s0005, Araha.0568s0007, Araha.6345s0008, Araha.1388s0006, Araha.27964s0003, Araha.21908s0003, Araha.15726s0002, Araha.2866s0008, Araha.0393s0003, Araha.2516s0003, Araha.71503s0001, Araha.0173s0008, Araha.1252s0013, Araha.17479s0004, Araha.20800s0006, Araha.24841s0003, Araha.2866s0006, Araha.28422s0002, Araha.35221s0001, Araha.27816s0001, Araha.0482s0003, Araha.35580s0001, Araha.13526s0001, Araha.28926s0001, Araha.16874s0003,
Araha.19941s0001, Araha.22416s0001, Araha.37449s0004, Araha.7627s0003, Araha.0118s0009, Araha.1644s0005, Araha.13412s0002, Araha.24857s0005, Araha.48675s0007, Araha.16563s0001, Araha.14411s0002, Araha.5715s0014, Araha.27173s0002, Araha.11909s0002, Araha.38372s0003, Araha.16573s0001, Araha.0656s0013, Araha.2668s0002, Araha.60482s0001, Araha.1069s0001, Araha.11404s0001, Araha.11127s0002, Araha.69372s0001, Araha.8162s0001, Araha.0173s0004,
Araha.23334s0010, Araha.9089s0009, Araha.0838s0008, Araha.11492s0014, Araha.11756s0241, Araha.38916s0002, Araha.21506s0002, Araha.17613s0005, Araha.15110s0006, Araha.12478s0004, Araha.24719s0001, Araha.14933s0003, Araha.1956s0002, Araha.3105s0005, Araha.43433s0001, Araha.0303s0009, Araha.20568s0002, Araha.1373s0010, Araha.0539s0004, Araha.9818s0002, Araha.5438s0003, Araha.6542s0011, Araha.24076s0001, Araha.2989s0001, Araha.0529s0011,
Araha.15695s0004, Araha.59529s0001, Araha.4965s0003, Araha.29078s0001, Araha.2549s0009, Araha.24127s0004, Araha.6418s0005, Araha.5203s0002, Araha.31974s0002, Araha.25896s0001, Araha.2310s0011, Araha.27825s0002, Araha.9284s0001, Araha.27367s0001, Araha.1246s0003, Araha.3609s0002, Araha.13466s0001, Araha.2699s0011, Araha.2933s0002, Araha.2933s0001, Araha.36995s0001, Araha.19845s0004, Araha.40753s0001, Araha.19260s0002, Araha.2123s0004,
Araha.1353s0008, Araha.3172s0006, Araha.17654s0001, Araha.39269s0002, Araha.3974s0024, Araha.3415s0011, Araha.32030s0001, Araha.28413s0005, Araha.3499s0001, Araha.2309s0002, Araha.15647s0003, Araha.1523s0006, Araha.18775s0004, Araha.5421s0004, Araha.4429s0001, Araha.45696s0001, Araha.31801s0002, Araha.11355s0010, Araha.5748s0003, Araha.19583s0002, Araha.16313s0005, Araha.7539s0001, Araha.6236s0006, Araha.2452s0006, Araha.24867s0019,
Araha.2258s0002, Araha.8092s0007, Araha.5305s0001, Araha.11492s0015, Araha.4196s0005, Araha.3224s0006, Araha.3323s0008, Araha.2131s0002, Araha.6308s0001, Araha.4706s0029, Araha.12073s0008, Araha.2561s0007, Araha.1272s0012, Araha.25099s0007, Araha.0321s0006, Araha.4092s0007, Araha.54378s0002, Araha.25197s0002, Araha.2031s0003, Araha.2050s0005, Araha.1219s0001, Araha.9027s0006, Araha.3350s0001, Araha.20765s0006, Araha.0769s0002

Regulon: Araha.2214s0024 targets
